# Vesicle trafficking > post-Golgi trafficking > target membrane fusion > membrane fusion complexes > Qc-type SNARE components > Bs14-group component

Organism: Zostera marina
Source: MapMan bin assignment (PLAZA 5.0)

Genes assigned to this bin (2):
- Zosma01g22000
- Zosma03g16030

Identifier: 22.3.5.1.4.4
Parent bin: Vesicle trafficking > post-Golgi trafficking > target membrane fusion > membrane fusion complexes > Qc-type SNARE components
